A KEGG organism pathway
Organism: Lactobacillus kullabergensis (Prokaryotes > Bacteria > Bacilli > Lactobacillus)
Projected from a reference pathway through KEGG orthologs, so not all of it need apply to this organism.
Only part of this genome's gene assignments is listed here.

## Reactions
  Succinate semialdehyde => Succinate. Succinate semialdehyde + NAD+ + H2O <=> Succinate + NADH + H+ (R00713, EC 1.2.1.16). Catalysed by succinate-semialdehyde dehydrogenase / glutarate-semialdehyde dehydrogenase: DKL58_01695.
  Succinate semialdehyde => Succinate. Succinate semialdehyde + NADP+ + H2O <=> Succinate + NADPH + H+ (R00714, EC 1.2.1.16, 1.2.1.79). Catalysed by succinate-semialdehyde dehydrogenase / glutarate-semialdehyde dehydrogenase: DKL58_01695.

The pathway described above: Tyrosine metabolism - Lactobacillus kullabergensis
KEGG pathway lkl00350
Class: Metabolism > Amino acid metabolism
